Organism: Elaeis guineensis
Source: MapMan bin assignment (PLAZA 5.0)

RDNA chromatin factor (2):
p5.00_sc02269_p0001, p5.00_sc01827_p0001

RDNA transcriptional regulator (1):
p5.00_sc00020_p0125

RDNA transcriptional regulator (1):
p5.00_sc00101_p0047

MapMan bin: Protein biosynthesis > ribosome biogenesis > rRNA biosynthesis > rRNA transcription
Identifier: 17.1.1.1
Parent bin: Protein biosynthesis > ribosome biogenesis > rRNA biosynthesis
Child terms with annotated genes: Protein biosynthesis > ribosome biogenesis > rRNA biosynthesis > rRNA transcription > rDNA chromatin transcription factor (NCL) (2); Protein biosynthesis > ribosome biogenesis > rRNA biosynthesis > rRNA transcription > rDNA transcriptional regulator (NOF1) (1); Protein biosynthesis > ribosome biogenesis > rRNA biosynthesis > rRNA transcription > rDNA transcriptional regulator (MAS2) (1)
